L-isoleucine biosynthesis in Leptospira bandrabouensis

Class: Amino-acid biosynthesis. Proteins placed by automatic annotation (unreviewed entries).

Sub-pathway: 2-oxobutanoate from L-threonine
Step 1 of 1: threonine ammonia-lyase (EC 4.3.1.19). Genes: ilvA (EHR08_14930, A0A6H3NSN7)
  L-threonine = 2-oxobutanoate + NH4(+) [RHEA:22108]

Sub-pathway: L-isoleucine from 2-oxobutanoate
Step 1 of 4: acetolactate synthase (EC 2.2.1.6). Genes: ilvB (EHR08_00585, A0A6H3NQ15), ilvB (EHR08_09700, A0A6H3NUK6), ilvN (EHR08_09705, A0A6H3NY01)
  2 pyruvate + H(+) = (2S)-2-acetolactate + CO2 [RHEA:25249]
Step 2 of 4: ketol-acid reductoisomerase (NADP(+)) (EC 1.1.1.86); ketol-acid reductoisomerase [NAD(P)(+)] (EC 1.1.1.383). Genes: ilvC (EHR08_01020, A0A6H3NPN0)
  (2R)-2,3-dihydroxy-3-methylbutanoate + NADP(+) = (2S)-2-acetolactate + NADPH + H(+) [RHEA:22068]
  (2R,3R)-2,3-dihydroxy-3-methylpentanoate + NADP(+) = (S)-2-ethyl-2-hydroxy-3-oxobutanoate + NADPH + H(+) [RHEA:13493]
Step 3 of 4: dihydroxy-acid dehydratase (EC 4.2.1.9). Genes: ilvD (EHR08_04960, A0A6H3NXQ7)
  (2R,3R)-2,3-dihydroxy-3-methylpentanoate = (S)-3-methyl-2-oxopentanoate + H2O [RHEA:27694]
  (2R)-2,3-dihydroxy-3-methylbutanoate = 3-methyl-2-oxobutanoate + H2O [RHEA:24809]
Step 4 of 4: branched-chain-amino-acid transaminase (EC 2.6.1.42). Genes: ilvE (EHR08_04340, A0A6H3NRL9)
  L-isoleucine + 2-oxoglutarate = (S)-3-methyl-2-oxopentanoate + L-glutamate [RHEA:24801]
  L-valine + 2-oxoglutarate = 3-methyl-2-oxobutanoate + L-glutamate [RHEA:24813]
  L-leucine + 2-oxoglutarate = 4-methyl-2-oxopentanoate + L-glutamate [RHEA:18321]
